Organism: Erigeron canadensis
Source: MapMan bin assignment (PLAZA 5.0)

Nucleobase cation transporter (1):
ECA238G3369

MapMan bin: Solute transport > carrier-mediated transport > APC superfamily > NCS-1 family
Identifier: 24.2.3.2
Parent bin: Solute transport > carrier-mediated transport > APC superfamily
Child terms with annotated genes: Solute transport > carrier-mediated transport > APC superfamily > NCS-1 family > nucleobase cation transporter (PLUTO) (1)
